N-acetylneuraminate degradation in Corynebacterium stationis

Class: Amino-sugar metabolism. Proteins placed by automatic annotation (unreviewed entries).

Sub-pathway: D-fructose 6-phosphate from N-acetylneuraminate
Step 5 of 5: glucosamine-6-phosphate deaminase (EC 3.5.99.6). Genes: nagB (AYJ05_06930, A0A177INW7)
  alpha-D-glucosamine 6-phosphate + H2O = beta-D-fructose 6-phosphate + NH4(+) [RHEA:12172]
